Organism: Methanohalophilus mahii DSM 5219. Proteins placed by automatic annotation (unreviewed entries).

Other members. Genes: thyA (Mmah_0577, D5EAA2)

Pathway: dTTP biosynthesis (pyrimidine metabolism) in Methanohalophilus mahii DSM 5219.
